Organism: Phaseolus vulgaris
Source: CommonbeanCyc enzyme list, placed on PMN pathways by enzyme name (computationally predicted pathway/genome database)

Reactions in order:
1. (S)-(+)-allantoin + H2O => H+ + allantoate (EC 3.5.2.5)
   enzyme: allantoinase, encoded by Phvul.006G186800, Phvul.006G186700
2. H2O + allantoate => (S)-ureidoglycolate + urea (EC 3.5.3.4)
   no enzyme is linked to this step in the database

Genes (2): Phvul.006G186800, Phvul.006G186700

Pathway name: allantoin degradation to ureidoglycolate I (urea producing)

Identifier: PWY-5697
Pathway class: Allantoin Degradation
Evidence in the reference record: computational

Summary (from the reference record of this pathway):
Many organisms that degrade (S)-(+)-allantoin do so with the concomitant production of urea. There are two steps in which urea can form during allantoin degradation, and the first of them is the conversion of allantoate to (S)-ureidoglycolate (other organisms can perform this conversion with production of ammonia, see allantoin degradation to ureidoglycolate II (ammonia producing)). The enzyme responsible for this reaction is allantoicase, also known as allantoate amidinohydrolase. The urea that is formed is usually broken down to ammonia, either directly, by the enzyme urease, or in two steps, via the intermediate urea-1-carboxylate (see Urea Degradation).
